A KEGG organism pathway
Organism: Proteus vulgaris (Prokaryotes > Bacteria > Enterobacteria > Proteus)
Genes are placed on KEGG's reference pathway by orthology. The organism may not use every step.

[Interactions and regulation (reference wiring, genes placed by orthology)]
- C18G peptide activates CRN77_14765 [phoQ].
- CRN77_14765 [phoQ] activates CRN77_14760 [phoP].
- CRN77_14760 [phoP] induces expression of CRN77_11050 [pagP], CRN77_13930 [arnB], CRN77_13925 [arnC], CRN77_13920 [arnA], CRN77_13915 [arnD], CRN77_18025 [arnT]/CRN77_13910 [arnT], CRN77_13905 [arnE] and CRN77_13900 [arnF].
- CRN77_18005 [prtC]/CRN77_17995 [prtC]/CRN77_18000 [prtC] inhibits LL-37.
- CRN77_13605 [sapA] binds CRN77_13610 [sapB].
- CRN77_13620 [sapD] binds CRN77_13610 [sapB].
- CRN77_13625 [sapF] binds CRN77_13615 [sapC].
- CRN77_07680 [cutF] activates CRN77_03700 [cpxA].
- CRN77_03700 [cpxA] activates CRN77_03695 [cpxR].
- CRN77_03695 [cpxR] induces expression of amiC/CRN77_02845 [amiABC], CRN77_13780 [ldtA_B_C_E], CRN77_05460 [dsbA] and CRN77_05485 [PPIA].
- CRN77_00570 [acrA] binds CRN77_00575 [acrB].
- The complex of CRN77_00570 [acrA] + CRN77_00575 [acrB] binds CRN77_07265 [tolC]/CRN77_13025 [tolC].
- CRN77_07635 [lpxA] activates KDO2-lipid A.

[Genes]
- CRN77_14765: two-component system sensor histidine kinase PhoQ [K07637; EC 2.7.13.3]
- CRN77_14760: two-component system response regulator PhoP [K07660]
- CRN77_01920: kdo(2)-lipid A phosphoethanolamine 7''-transferase [K12975; EC 2.7.8.42]
- CRN77_11050: phospholipid:lipid A palmitoyltransferase [K12973; EC 2.3.1.251]
- CRN77_13930: UDP-4-amino-4-deoxy-L-arabinose aminotransferase [K07806; EC 2.6.1.87]
- CRN77_13925: undecaprenyl-phosphate 4-deoxy-4-formamido-L-arabinose transferase [K10012; EC 2.4.2.53]
- CRN77_13920: bifunctional UDP-glucuronic acid oxidase/UDP-4-amino-4-deoxy-L-arabinose formyltransferase [K10011; EC 2.1.2.13, 1.1.1.305]
- CRN77_13915: 4-deoxy-4-formamido-L-arabinose-phosphoundecaprenol deformylase [K13014; EC 3.5.1.-]
- CRN77_18025: lipid IV(A) 4-amino-4-deoxy-L-arabinosyltransferase [K07264; EC 2.4.2.43]
- CRN77_13910: lipid IV(A) 4-amino-4-deoxy-L-arabinosyltransferase [K07264; EC 2.4.2.43]
- CRN77_13905: 4-amino-4-deoxy-L-arabinose-phospho-UDP flippase [K12962]
- CRN77_13900: 4-amino-4-deoxy-L-arabinose-phospho-UDP flippase [K12963]
- CRN77_13605: peptide ABC transporter substrate-binding protein SapA [K19226]
- CRN77_13610: peptide ABC transporter permease SapB [K19227]
- CRN77_13615: peptide ABC transporter permease SapC [K19228]
- CRN77_13620: peptide ABC transporter ATP-binding protein SapD [K19229]
- CRN77_13625: peptide ABC transporter ATP-binding protein SapF [K19230]
- CRN77_18005: serine 3-dehydrogenase [K01406; EC 3.4.24.40]
- CRN77_17995: metalloprotease [K01406; EC 3.4.24.40]
- CRN77_18000: hypothetical protein [K01406; EC 3.4.24.40]
- CRN77_07680: copper homeostasis/adhesion lipoprotein NlpE [K06079]
- CRN77_03700: two-component system sensor histidine kinase CpxA [K07640; EC 2.7.13.3]
- CRN77_03695: DNA-binding response regulator [K07662]
- CRN77_02845: N-acetylmuramoyl-L-alanine amidase [K01448; EC 3.5.1.28]
- amiC (CRN77_07455): N-acetylmuramoyl-L-alanine amidase [K01448; EC 3.5.1.28]
- CRN77_13780: L,D-transpeptidase [K19236]
- CRN77_05460: thiol:disulfide interchange protein DsbA [K03673; EC 1.8.4.15]
- CRN77_05485: peptidylprolyl isomerase A [K03767; EC 5.2.1.8]
- CRN77_00570: efflux transporter periplasmic adaptor subunit [K03585]
- CRN77_00575: hydrophobe/amphiphile efflux-1 family RND transporter [K18138]
- CRN77_07265: outer membrane channel protein TolC [K12340]
- CRN77_13025: transporter [K12340]
- CRN77_07635: acyl-[acyl-carrier-protein]--UDP-N-acetylglucosamine O-acyltransferase [K00677; EC 2.3.1.129]

This pathway is Cationic antimicrobial peptide (CAMP) resistance - Proteus vulgaris.
KEGG pathway pvg01503
Class: Human Diseases > Drug resistance: antimicrobial
